Lipid metabolism > lipid degradation > triacylglycerol lipase activities > diacyl-/triacylglycerol lipase activities > lipase (LIP)
Marchantia polymorpha, MapMan bin assignment (PLAZA 5.0)

Identifier: 5.7.1.2.2
Parent bin: Lipid metabolism > lipid degradation > triacylglycerol lipase activities > diacyl-/triacylglycerol lipase activities

Genes assigned to this bin (13):
Mapoly0160s0032, Mapoly0021s0118, Mapoly0091s0026, Mapoly0047s0013, Mapoly0134s0021, Mapoly0084s0008, Mapoly0032s0103, Mapoly0042s0074, Mapoly0033s0075, Mapoly0086s0072, Mapoly0078s0018, Mapoly0282s0002, Mapoly1733s0001
